# Carotenoid biosynthesis - Mycolicibacterium duvalii
KEGG pathway mdu00906
Organism: Mycolicibacterium duvalii (Prokaryotes > Bacteria > Actinomycetota > Mycolicibacterium)
Derived from the reference map by orthology, which does not show that the pathway is active here.
Only part of this genome's gene assignments is listed here.
Class: Metabolism > Metabolism of terpenoids and polyketides

Zeaxanthin biosynthesis, lycopene => beta-carotene => zeaxanthin (module M01045, partly present):
Step 1: Lycopene <=> gamma-Carotene (R05341, EC 5.5.1.19). Catalysed by lycopene beta-cyclase: lcyB (MDUV_44340).
Step 2: gamma-Carotene <=> beta-Carotene (R03824, EC 5.5.1.19). Catalysed by lycopene beta-cyclase: lcyB.
Step 3: beta-Carotene => beta-Cryptoxanthin. Reaction R07558.
Step 4: beta-Cryptoxanthin => Zeaxanthin. Reaction R07559.

Further reactions:
* Geranylgeranyl diphosphate => Prephytoene diphosphate. 2 Geranylgeranyl diphosphate <=> Diphosphate + Prephytoene diphosphate (R02065, EC 2.5.1.32). Catalysed by 15-cis-phytoene synthase: MDUV_31940.
* Prephytoene diphosphate => 15-cis-Phytoene. Prephytoene diphosphate <=> Diphosphate + 15-cis-Phytoene (R04218, EC 2.5.1.32). Catalysed by 15-cis-phytoene synthase: MDUV_31940.
* delta-Carotene <=> alpha-Carotene (R06962, EC 5.5.1.19). Catalysed by lycopene beta-cyclase: lcyB.
* Prephytoene diphosphate => 15-cis-Phytoene. Prephytoene diphosphate <=> all-trans-Phytoene + Diphosphate (R07270, EC 2.5.1.32). Catalysed by 15-cis-phytoene synthase: MDUV_31940.
* all-trans-Neurosporene <=> beta-Zeacarotene (R04801, EC 5.5.1.19). Catalysed by lycopene beta-cyclase: lcyB.
* beta-Zeacarotene <=> 7,8-Dihydro-beta-carotene (R07856, EC 5.5.1.19). Catalysed by lycopene beta-cyclase: lcyB.
